Pathway: Glycine, serine and threonine metabolism - Chitinophaga caeni
KEGG pathway cbae00260
Organism: Chitinophaga caeni (Prokaryotes > Bacteria > Bacteroidota > Chitinophaga)
Genes are placed on KEGG's reference pathway by orthology. The organism may not use every step.
Class: Metabolism > Amino acid metabolism

Threonine biosynthesis, aspartate => homoserine => threonine (module M00018, complete in this genome):
Step 1: L-Aspartate => 4-Phospho-L-aspartate. ATP + L-Aspartate <=> ADP + 4-Phospho-L-aspartate (R00480, EC 2.7.2.4). Catalysed by aspartate kinase: COR50_00705, COR50_15730; bifunctional aspartokinase / homoserine dehydrogenase 1: COR50_15810.
Step 2: 4-Phospho-L-aspartate => L-Aspartate 4-semialdehyde. L-Aspartate 4-semialdehyde + Orthophosphate + NADP+ <=> 4-Phospho-L-aspartate + NADPH + H+ (R02291, EC 1.2.1.11). Catalysed by aspartate-semialdehyde dehydrogenase: COR50_03925.
Step 3: L-Aspartate 4-semialdehyde <=> L-Homoserine. L-Homoserine + NAD+ <=> L-Aspartate 4-semialdehyde + NADH + H+ (R01773, EC 1.1.1.3). Catalysed by homoserine dehydrogenase: COR50_21250; bifunctional aspartokinase / homoserine dehydrogenase 1: COR50_15810. Alternatively: L-Homoserine + NADP+ <=> L-Aspartate 4-semialdehyde + NADPH + H+ (R01775, EC 1.1.1.3). Catalysed by homoserine dehydrogenase: COR50_21250; bifunctional aspartokinase / homoserine dehydrogenase 1: COR50_15810.
Step 4: L-Homoserine => O-Phospho-L-homoserine. ATP + L-Homoserine <=> ADP + O-Phospho-L-homoserine (R01771, EC 2.7.1.39). Catalysed by homoserine kinase: COR50_15815.
Step 5: O-Phospho-L-homoserine => L-Threonine. O-Phospho-L-homoserine + H2O <=> L-Threonine + Orthophosphate (R01466, EC 4.2.3.1). Catalysed by threonine synthase: COR50_15820.

Glycine cleavage system (module M00621, complete in this genome):
Step 1: Glycine + Lipoylprotein <=> [Protein]-S8-aminomethyldihydrolipoyllysine + CO2 (R03425, EC 1.4.4.2). Catalysed by glycine cleavage system P protein (glycine dehydrogenase): gcvP (COR50_11125).
Step 2: [Protein]-S8-aminomethyldihydrolipoyllysine + Tetrahydrofolate <=> Dihydrolipoylprotein + 5,10-Methylenetetrahydrofolate + Ammonia (R04125, EC 2.1.2.10). Catalysed by glycine cleavage system T protein (aminomethyltransferase): gcvT (COR50_04815).
Step 3: Dihydrolipoylprotein => Lipoylprotein. Dihydrolipoylprotein + NAD+ <=> Lipoylprotein + NADH + H+ (R03815, EC 1.8.1.4). Catalysed by dihydrolipoyl dehydrogenase: lpdA (COR50_12065).
Step 4: From the substrate of step 2: Glycine + Tetrahydrofolate => Ammonia + 5,10-Methylenetetrahydrofolate. Glycine + Tetrahydrofolate + NAD+ <=> 5,10-Methylenetetrahydrofolate + Ammonia + CO2 + NADH + H+ (R01221, EC 1.4.1.27). Catalysed by glycine cleavage system P protein (glycine dehydrogenase): gcvP; dihydrolipoyl dehydrogenase: lpdA; glycine cleavage system T protein (aminomethyltransferase): gcvT; glycine cleavage system H protein: gcvH (COR50_06570).

Serine biosynthesis, glycerate-3P => serine (module M00020, partly present):
Step 1: 3-Phospho-D-glycerate <=> 3-Phosphonooxypyruvate. 3-Phospho-D-glycerate + NAD+ <=> 3-Phosphonooxypyruvate + NADH + H+ (R01513, EC 1.1.1.95). Catalysed by D-3-phosphoglycerate dehydrogenase / 2-oxoglutarate reductase: COR50_07760, COR50_15265.
Step 2: 3-Phosphonooxypyruvate <=> O-Phospho-L-serine. O-Phospho-L-serine + 2-Oxoglutarate <=> 3-Phosphonooxypyruvate + L-Glutamate (R04173, EC 2.6.1.52). Catalysed by phosphoserine aminotransferase: COR50_02680.
Step 3: O-Phospho-L-serine => L-Serine. Reaction R00582. No gene is listed for this step.

Cysteine biosynthesis, homocysteine + serine => cysteine (module M00338, partly present):
Step 1: L-Serine + L-Homocysteine => L-Cystathionine. L-Serine + L-Homocysteine <=> L-Cystathionine + H2O (R01290, EC 4.2.1.22). Catalysed by cystathionine beta-synthase: COR50_15955.
Step 2: L-Cystathionine <=> L-Cysteine. L-Cystathionine + H2O <=> L-Cysteine + Ammonia + 2-Oxobutanoate (R01001, EC 4.4.1.1). Catalysed by cystathionine gamma-lyase / homocysteine desulfhydrase: COR50_21245.

Further reactions:
* Glycine <=> L-Serine. 5,10-Methylenetetrahydrofolate + Glycine + H2O <=> Tetrahydrofolate + L-Serine (R00945, EC 2.1.2.1). Catalysed by glycine hydroxymethyltransferase: glyA (COR50_01855).
* L-Serine => Pyruvate. L-Serine <=> Pyruvate + Ammonia (R00220, EC 4.3.1.17, 4.3.1.19). Catalysed by L-serine dehydratase: COR50_12140; threonine dehydratase: COR50_10970.
* L-Threonine <=> Glycine. L-Threonine <=> Glycine + Acetaldehyde (R00751, EC 4.1.2.48). Catalysed by threonine aldolase: COR50_12240.
* Glycine <=> L-2-Amino-3-oxobutanoic acid. Acetyl-CoA + Glycine <=> CoA + L-2-Amino-3-oxobutanoic acid (R00371, EC 2.3.1.29). Catalysed by glycine C-acetyltransferase: kbl (COR50_06100), COR50_10005.
* Glycine <=> L-Allothreonine. L-Allothreonine <=> Glycine + Acetaldehyde (R06171, EC 4.1.2.48). Catalysed by threonine aldolase: COR50_12240.
* L-Allothreonine => L-2-Amino-3-oxobutanoic acid. L-Allothreonine + NADP+ <=> L-2-Amino-3-oxobutanoic acid + NADPH + H+ (R10851, EC 1.1.1.381). Catalysed by 3-hydroxy acid dehydrogenase / malonic semialdehyde reductase: COR50_09055.
* L-Threonine => 2-Oxobutanoate. L-Threonine <=> 2-Oxobutanoate + Ammonia (R00996, EC 4.3.1.19). Catalysed by threonine dehydratase: COR50_10970.
* L-Serine => L-Cysteine. L-Serine + Hydrogen sulfide <=> L-Cysteine + H2O (R00891, EC 4.2.1.22). Catalysed by cystathionine beta-synthase: COR50_15955.
* L-Serine => Phosphatidylserine. CDP-diacylglycerol + L-Serine <=> CMP + Phosphatidylserine (R01800, EC 2.7.8.8). Catalysed by CDP-diacylglycerol---serine O-phosphatidyltransferase: COR50_09120.
* L-Serine => L-Tryptophan. L-Serine + Indoleglycerol phosphate <=> L-Tryptophan + D-Glyceraldehyde 3-phosphate + H2O (R02722, EC 4.2.1.20). Catalysed by tryptophan synthase alpha chain: COR50_10470; tryptophan synthase beta chain: trpB (COR50_10475).
* D-Glycerate <=> Hydroxypyruvate. D-Glycerate + NAD+ <=> Hydroxypyruvate + NADH + H+ (R01388, EC 1.1.1.29). Catalysed by glycerate dehydrogenase: COR50_09900.
* D-Glycerate => 2-Phospho-D-glycerate. D-Glycerate + ATP <=> 2-Phospho-D-glycerate + ADP (R08572, EC 2.7.1.165). Catalysed by glycerate 2-kinase: COR50_00830.
* 2-Phospho-D-glycerate <=> 3-Phospho-D-glycerate (R01518, EC 5.4.2.11, 5.4.2.12). Catalysed by 2,3-bisphosphoglycerate-dependent phosphoglycerate mutase: COR50_18800; 2,3-bisphosphoglycerate-independent phosphoglycerate mutase: COR50_06445.

Modules complete in this genome:
* Threonine biosynthesis, aspartate => homoserine => threonine (M00018)
* Glycine cleavage system (M00621)
